# Nucleotide excision repair - Kurthia sp. 11kri321
KEGG pathway kur03420
Organism: Kurthia sp. 11kri321 (Prokaryotes > Bacteria > Bacilli > Kurthia)
Genes are placed on KEGG's reference pathway by orthology. The organism may not use every step.
Class: Genetic Information Processing > Replication and repair

Genes
  mfd (ASO14_2837): transcription-repair coupling factor [K03723; EC 5.6.2.4]
  uvrA (ASO14_2398): excinuclease ABC subunit A [K03701]
  uvrB (ASO14_2399): excinuclease ABC subunit B [K03702]
  uvrC (ASO14_937): excinuclease ABC subunit C [K03703]
  ASO14_2599: hypothetical protein [K03657; EC 5.6.2.4]
  ASO14_2647: hypothetical protein [K03657; EC 5.6.2.4]
  pcrA (ASO14_404): ATP-dependent DNA helicase PcrA [K03657; EC 5.6.2.4]
  polA (ASO14_895): DNA polymerase I [K02335; EC 2.7.7.7]
  ligA (ASO14_407): DNA ligase, NAD-dependent [K01972; EC 6.5.1.2]
